Organism: Erwinia mallotivora. Proteins placed by automatic annotation (unreviewed entries).

Sub-pathway: adenosylcobalamin from cob(II)yrinate a,c-diamide
Step 2 of 7: corrinoid adenosyltransferase (EC 2.5.1.17). Genes: BG55_00580 (A0A014M6B2)
  2 cob(II)yrinate a,c diamide + reduced [electron-transfer flavoprotein] + 2 ATP = 2 adenosylcob(III)yrinate a,c-diamide + 2 triphosphate + oxidized [electron-transfer flavoprotein] + 3 H(+) [RHEA:11528]
  2 cob(II)alamin + reduced [electron-transfer flavoprotein] + 2 ATP = 2 adenosylcob(III)alamin + 2 triphosphate + oxidized [electron-transfer flavoprotein] + 3 H(+) [RHEA:28671]

Sub-pathway: precorrin-2 from uroporphyrinogen III
Step 1 of 1: uroporphyrinogen-III C-methyltransferase (EC 2.1.1.107); precorrin-2 dehydrogenase (EC 1.3.1.76); sirohydrochlorin ferrochelatase (EC 4.99.1.4). Genes: cysG (BG55_14665, A0A014PVP3)
  uroporphyrinogen III + 2 S-adenosyl-L-methionine = precorrin-2 + 2 S-adenosyl-L-homocysteine + H(+) [RHEA:32459]
  precorrin-2 + NAD(+) = sirohydrochlorin + NADH + 2 H(+) [RHEA:15613]
  siroheme + 2 H(+) = sirohydrochlorin + Fe(2+) [RHEA:24360]

Pathway: adenosylcobalamin biosynthesis (cofactor biosynthesis) in Erwinia mallotivora.
